Organism: Paramuricea clavata. Proteins placed by automatic annotation (unreviewed entries).

Other members. Genes: PACLA_8A041421 (A0A6S7G4V2), PACLA_8A043121 (A0A6S7G5B0), PACLA_8A053819 (A0A6S7GDF6), PACLA_8A070251 (A0A6S7HB24), PACLA_8A019988 (A0A6S7IKJ4), PACLA_8A017929 (A0A6S7JIA4), PACLA_8A050695 (A0A6S7K338), PACLA_8A031014 (A0A7D9DBN5), PACLA_8A011253 (A0A7D9DNG8), PACLA_8A012718 (A0A7D9HTU2), PACLA_8A014497 (A0A7D9M5Q0)

Pathway: 5-methoxycarbonylmethyl-2-thiouridine-tRNA biosynthesis (trna modification) in Paramuricea clavata.
